CDP-diacylglycerol biosynthesis in Aspergillus caelatus

Class: Phospholipid metabolism. Proteins placed by automatic annotation (unreviewed entries).

Sub-pathway: CDP-diacylglycerol from sn-glycerol 3-phosphate
Step 3 of 3: phosphatidate cytidylyltransferase (EC 2.7.7.41). Genes: BDV27DRAFT_103108 (A0A5N7A6X8)
  a 1,2-diacyl-sn-glycero-3-phosphate + CTP + H(+) = a CDP-1,2-diacyl-sn-glycerol + diphosphate [RHEA:16229]

Not placed at a step:
Other members. Genes: BDV27DRAFT_136417 (A0A5N6ZQY9), BDV27DRAFT_106914 (A0A5N7A5L1)
